Phospholipid metabolism in Seohaeicola zhoushanensis

Class: Lipid metabolism. Proteins placed by automatic annotation (unreviewed entries).

Member: acyl phosphate:glycerol-3-phosphate acyltransferase (EC 2.3.1.275). Genes: plsY (GCM10017056_06830, A0A8J3M5Q2)
  an acyl phosphate + sn-glycerol 3-phosphate = a 1-acyl-sn-glycero-3-phosphate + phosphate [RHEA:34075]
Member: phosphate acyltransferase (EC 2.3.1.274). Genes: plsX (GCM10017056_17910, A0A8J3M7A9)
  a fatty acyl-[ACP] + phosphate = an acyl phosphate + holo-[ACP] [RHEA:42292]
